# Galactose metabolism - Actinoplanes friuliensis
KEGG pathway afs00052
Organism: Actinoplanes friuliensis (Prokaryotes > Bacteria > Actinomycetota > Actinoplanes)
Derived from the reference map by orthology, which does not show that the pathway is active here.
Class: Metabolism > Carbohydrate metabolism

## Galactose degradation, Leloir pathway, galactose => alpha-D-glucose-1P (module M00632, complete in this genome)
1) D-Galactose <=> alpha-D-Galactose (R10619, EC 5.1.3.3). Catalysed by aldose 1-epimerase: AFR_02215.
2) alpha-D-Galactose => alpha-D-Galactose 1-phosphate. ATP + alpha-D-Galactose <=> ADP + alpha-D-Galactose 1-phosphate (R01092, EC 2.7.1.6). Catalysed by galactokinase: AFR_39635.
3) alpha-D-Galactose 1-phosphate + UDP-glucose <=> UDP-alpha-D-galactose + D-Glucose 1-phosphate. UDP-glucose + alpha-D-Galactose 1-phosphate <=> D-Glucose 1-phosphate + UDP-alpha-D-galactose (R00955, EC 2.7.7.12). Catalysed by UDPglucose--hexose-1-phosphate uridylyltransferase: AFR_05145, AFR_14975.
4) UDP-alpha-D-galactose <=> UDP-glucose. UDP-glucose <=> UDP-alpha-D-galactose (R00291, EC 5.1.3.2). Catalysed by UDP-glucose 4-epimerase: AFR_40220, AFR_39630, AFR_38935.

## Further reactions
- D-Tagatose <=> D-Tagatose 6-phosphate. ATP + D-Tagatose <=> ADP + D-Tagatose 6-phosphate (R02927, EC 2.7.1.101). Catalysed by tagatose kinase: AFR_33855.
- D-Tagatose 6-phosphate <=> D-Tagatose 1,6-bisphosphate. D-Tagatose 6-phosphate + ATP <=> D-Tagatose 1,6-bisphosphate + ADP (R03236, EC 2.7.1.11). Catalysed by 6-phosphofructokinase 1: AFR_30340; ATP-dependent phosphofructokinase / diphosphate-dependent phosphofructokinase: AFR_09625.
- D-Tagatose 6-phosphate <=> D-Tagatose 1,6-bisphosphate. CTP + D-Tagatose 6-phosphate <=> CDP + D-Tagatose 1,6-bisphosphate (R03237, EC 2.7.1.11). Catalysed by 6-phosphofructokinase 1: AFR_30340.
- D-Tagatose 6-phosphate <=> D-Tagatose 1,6-bisphosphate. UTP + D-Tagatose 6-phosphate <=> UDP + D-Tagatose 1,6-bisphosphate (R03238, EC 2.7.1.11). Catalysed by 6-phosphofructokinase 1: AFR_30340.
- D-Tagatose 6-phosphate <=> D-Tagatose 1,6-bisphosphate. ITP + D-Tagatose 6-phosphate <=> IDP + D-Tagatose 1,6-bisphosphate (R03239, EC 2.7.1.11). Catalysed by 6-phosphofructokinase 1: AFR_30340.
- Lactose => alpha-D-Glucose + D-Galactose. Lactose + H2O <=> alpha-D-Glucose + D-Galactose (R01678, EC 3.2.1.23). Catalysed by beta-galactosidase: AFR_24760.
- alpha-D-Glucose <=> alpha-D-Glucose 6-phosphate. ATP + alpha-D-Glucose <=> ADP + alpha-D-Glucose 6-phosphate (R01786, EC 2.7.1.2). Catalysed by glucokinase: AFR_09555, AFR_41025, AFR_25500.
- Galactan => D-Galactose. Galactan + H2O <=> D-Galactose + Galactan (R01105, EC 3.2.1.23). Catalysed by beta-galactosidase: AFR_24760; beta-galactosidase: AFR_17630, AFR_18880.
- alpha-D-Galactosyl-(1->3)-1D-myo-inositol <=> D-Galactose + myo-Inositol. alpha-D-Galactosyl-(1->3)-1D-myo-inositol + H2O <=> myo-Inositol + D-Galactose (R01194, EC 3.2.1.22). Catalysed by alpha-galactosidase: AFR_22550; alpha-galactosidase: AFR_29165, AFR_14945, AFR_17105, AFR_18415.
- Raffinose => Sucrose. Raffinose + H2O <=> D-Galactose + Sucrose (R01103, EC 3.2.1.22). Catalysed by alpha-galactosidase: AFR_22550; alpha-galactosidase: AFR_29165, AFR_14945, AFR_17105, AFR_18415.
- Sucrose => D-Glucose + D-Fructose. Sucrose + H2O <=> D-Fructose + D-Glucose (R00801, EC 3.2.1.10, 3.2.1.20). Catalysed by oligo-1,6-glucosidase: AFR_33005; alpha-glucosidase: AFR_01380, AFR_27735, AFR_33140, AFR_07035, AFR_11495, AFR_28485, AFR_31770.
- Melibiose => D-Galactose + D-Glucose. Melibiose + H2O <=> D-Galactose + D-Glucose (R01101, EC 3.2.1.22). Catalysed by alpha-galactosidase: AFR_22550; alpha-galactosidase: AFR_29165, AFR_14945, AFR_17105, AFR_18415.
- Stachyose => D-Galactose + Raffinose. Stachyose + H2O <=> Raffinose + D-Galactose (R03634, EC 3.2.1.22). Catalysed by alpha-galactosidase: AFR_22550; alpha-galactosidase: AFR_29165, AFR_14945, AFR_17105, AFR_18415.
- D-Gal alpha 1->6D-Gal alpha 1->6D-Glucose => Melibiose + D-Galactose. D-Gal alpha 1->6D-Gal alpha 1->6D-Glucose + H2O <=> D-Galactose + Melibiose (R05549, EC 3.2.1.22). Catalysed by alpha-galactosidase: AFR_22550; alpha-galactosidase: AFR_29165, AFR_14945, AFR_17105, AFR_18415.
- D-Glucose 1-phosphate <=> UDP-glucose. UTP + D-Glucose 1-phosphate <=> Diphosphate + UDP-glucose (R00289, EC 2.7.7.9). Catalysed by UTP--glucose-1-phosphate uridylyltransferase: AFR_39900.
- D-Glucose 1-phosphate <=> alpha-D-Glucose 6-phosphate (R00959, EC 5.4.2.2). Catalysed by phosphoglucomutase: AFR_24840.
- 3-beta-D-Galactosyl-sn-glycerol <=> Glycerol + D-Galactose. 3-beta-D-Galactosyl-sn-glycerol + H2O <=> D-Galactose + Glycerol (R01104, EC 3.2.1.22). Catalysed by alpha-galactosidase: AFR_22550; alpha-galactosidase: AFR_29165, AFR_14945, AFR_17105, AFR_18415.
- Epimelibiose <=> D-Mannose + D-Galactose. Epimelibiose + H2O <=> D-Mannose + D-Galactose (R01329, EC 3.2.1.22). Catalysed by alpha-galactosidase: AFR_22550; alpha-galactosidase: AFR_29165, AFR_14945, AFR_17105, AFR_18415.
- Melibiitol <=> D-Sorbitol + D-Galactose. Melibiitol + H2O <=> D-Sorbitol + D-Galactose (R02926, EC 3.2.1.22). Catalysed by alpha-galactosidase: AFR_22550; alpha-galactosidase: AFR_29165, AFR_14945, AFR_17105, AFR_18415.

## Modules complete in this genome
- Galactose degradation, Leloir pathway, galactose => alpha-D-glucose-1P (M00632)
- UDP-Gal biosynthesis, Gal => UDP-Gal (M00554)
